LPS lipid A biosynthesis in Maribacter algarum (ex Zhang et al. 2020)

Class: Bacterial outer membrane biogenesis. Proteins placed by automatic annotation (unreviewed entries).

Member: UDP-3-O-(3-hydroxymyristoyl)glucosamine N-acyltransferase (EC 2.3.1.191). Genes: lpxD (FEE95_19260, A0A5S3PGE0), lpxD (FEE95_13215, A0A5S3PS29)
  a UDP-3-O-[(3R)-3-hydroxyacyl]-alpha-D-glucosamine + a (3R)-hydroxyacyl-[ACP] = a UDP-2-N,3-O-bis[(3R)-3-hydroxyacyl]-alpha-D-glucosamine + holo-[ACP] + H(+) [RHEA:53836]
